Ubiquinone and other terpenoid-quinone biosynthesis - Thermotoga sp. RQ2
KEGG pathway trq00130
Organism: Thermotoga sp. RQ2 (Prokaryotes > Bacteria > Thermotogota > Thermotoga)
Derived from the reference map by orthology, which does not show that the pathway is active here.
Class: Metabolism > Metabolism of cofactors and vitamins

## Reactions
  2-Methoxy-6-all-trans-polyprenyl-1,4-benzoquinol => 5-Methoxy-2-methyl-3-(all-trans-polyprenyl)benzene-1,4-diol. S-Adenosyl-L-methionine + 2-Methoxy-6-all-trans-polyprenyl-1,4-benzoquinol <=> S-Adenosyl-L-homocysteine + 5-Methoxy-2-methyl-3-(all-trans-polyprenyl)benzene-1,4-diol (R09737, EC 2.1.1.201). Catalysed by demethylmenaquinone methyltransferase / 2-methoxy-6-polyprenyl-1,4-benzoquinol methylase: TRQ2_0174.
  1,4-Dihydroxy-2-naphthoate + all-trans-Polyprenyl diphosphate => Demethylmenaquinol. all-trans-Polyprenyl diphosphate + 1,4-Dihydroxy-2-naphthoate <=> Demethylmenaquinol + Diphosphate + CO2 (R10757, EC 2.5.1.74). Catalysed by 1,4-dihydroxy-2-naphthoate polyprenyltransferase: TRQ2_1191.
  Demethylmenaquinol => Menaquinol. Demethylmenaquinol + S-Adenosyl-L-methionine <=> Menaquinol + S-Adenosyl-L-homocysteine (R09736, EC 2.1.1.163). Catalysed by demethylmenaquinone methyltransferase / 2-methoxy-6-polyprenyl-1,4-benzoquinol methylase: TRQ2_0174.
  2-Polyprenyl-6-methoxy-1,4-benzoquinone + S-Adenosyl-L-methionine <=> 2-Polyprenyl-3-methyl-6-methoxy-1,4-benzoquinone + S-Adenosyl-L-homocysteine (R08774). Catalysed by demethylmenaquinone methyltransferase / 2-methoxy-6-polyprenyl-1,4-benzoquinol methylase: TRQ2_0174.
